Target: Npnt
Organism: Rattus norvegicus (translated from human by orthology)
Evidence: text mining, prediction, high-throughput screens or automatic expansion of pathway diagrams; not curated as such by hand
Identifier: A0A0G2K8C1

Text-mined or predicted regulation:
Transcription factors without a cited paper, each regulates transcription of Npnt: A0A0G2JXN7, A6J8V5, A6JIQ4, Batf, Bcl11a, Ebf1, Egr1, Mef2a, Mef2c, Nfkb1, Pax5, Rad21, Rxra, Sp1, Tcf12, Usf2, Yy1, Zeb1 [ENCODE-distal]; A0A8I5ZMQ8, Foxa1, Gata3, Hnf4a, Prdm14, Tfap2c [PAZAR, DoRothEA confidence D]; A0A8I6AEB9, Prdm1, Tfap2a [ReMap, DoRothEA confidence D]